Organism: Zostera marina
Source: ZmarinaCyc enzyme list, placed on PMN pathways by enzyme name (computationally predicted pathway/genome database)

Reaction steps:
1. castasterone + 3'-phosphoadenylyl-sulfate => a castasterone-sulfate + adenosine 3',5'-bisphosphate (EC 2.8.2)
   no enzyme is linked to this step in the database
2. brassinolide + 3'-phosphoadenylyl-sulfate => a brassinolide sulfate + adenosine 3',5'-bisphosphate (EC 2.8.2)
   no enzyme is linked to this step in the database
3. brassinolide + UDP-α-D-glucose => brassinolide-23-O-glucoside + UDP + H+ (EC 2.4.1)
   no enzyme is linked to this step in the database
4. castasterone + UDP-α-D-glucose => castasterone-23-O-glucoside + UDP + H+ (EC 2.4.1)
   no enzyme is linked to this step in the database
5. brassinolide + dioxygen + a reduced two electron carrier => 26-hydroxybrassinolide + H2O + an oxidized electron carrier
   enzyme: brassinolide C-26 hydroxylase, encoded by Zosma01g07810, Zosma05g07700, Zosma05g07720, Zosma05g34080, Zosma02g23400
6. castasterone + dioxygen + a reduced two electron carrier => 26-hydroxycastasterone + H2O + an oxidized electron carrier (EC 1.14.14)
   enzyme: castasterone C-26 hydroxylase, encoded by Zosma01g07810, Zosma05g07700, Zosma05g07720, Zosma05g34080, Zosma02g23400

Genes (5): Zosma01g07810, Zosma05g07700, Zosma05g07720, Zosma05g34080, Zosma02g23400

This is the pathway brassinosteroids inactivation

Identifier: PWY-6546
Pathway class: Metabolite Inactivation; Metabolic Clusters; Plant Hormone Degradation
Linked pathways: brassinolide -> brassinosteroid biosynthesis II -> brassinosteroid biosynthesis I; castasterone -> brassinosteroid biosynthesis II -> brassinosteroid biosynthesis I
Evidence in the reference record: experimental
References: PMID 14605216, 16214889

Summary (from the reference record of this pathway):
Brassinosteroids (BR) are growth-promoting plant hormones. Brassinolide is the most active BR, whereas 26-hydroxybrassinolide is an inactive hormone [PMID 14605216]. Two CYP450s have been identified in Arabidopsis to inactivate BR, however via different biochemical mechanisms. CYP734A1 (previously called CYP72B1) was shown, biochemically and genetically, to be a C-26 hydroxylase that inactivates BR by converting brassinolide and castasteron to 26-hydroxybrassinolide and 26-hydroxycastasterone, respectively [PMID 14605216]. CYP72C1 is a homolog of CYP734A1. Although metabolite analysis of CYP72C1 over-expression mutant indicated that brassinolide, castasterone, 6-deoxocastasterone, 3-dehydro-6-deoxoteasterone, 6-deoxotyphasterol and typhasterol are all potential substrates of CYP72C1, no corresponding C-26 hydroxylation products was found [PMID 15773851]. The mode of action for CYP72C1 is unclear. In addition to 26-hydroxylation, BR may be inactivated by 23-O-glucosulation. Over-expression of the Arabidopsis UDP-glucosyltransferase UGT73C5 in Arabidopsis plants led to BR-deficient phenotypes. Feeding the UGT73C5-overexpressing plants with castasterone (CS) and brassinolide (BL) caused a two orders of magnitude increase of 23-O-glucosides of CS and BL. The results suggested a role of glucosylation by UGT73C5 in BR homeostasis [PMID 16214889]. A brassinosteroid sulfotransferase activity was also found in Arabidopsis which indicating another possible route of BR-inactivation [PMID 17039368].
